# Cellular respiration > oxidative phosphorylation > NADH dehydrogenase complex > non-core modules

Organism: Salvia bowleyana
Source: MapMan bin assignment (PLAZA 5.0)

Cellular respiration > oxidative phosphorylation > NADH dehydrogenase complex > non-core modules > alpha subcomplex (11):
SalBow5G3999 SalBow4G0660 SalBow4G1359 SalBow4G2166 SalBow6G5988 SalBow4G2888 SalBow5G1163 SalBow2G1310 SalBow3G2136 SalBow2G3526 SalBow4G1964

Cellular respiration > oxidative phosphorylation > NADH dehydrogenase complex > non-core modules > carbonic anhydrase component (gamma-CA) (2):
SalBow7G2462, SalBow8G5021

Cellular respiration > oxidative phosphorylation > NADH dehydrogenase complex > non-core modules > component CAL (1):
SalBow5G4576

Cellular respiration > oxidative phosphorylation > NADH dehydrogenase complex > non-core modules > beta subcomplex (8):
- SalBow2G0745
- SalBow5G1005
- SalBow3G2013
- SalBow4G2670
- SalBow6G6230
- SalBow6G4847
- SalBow8G2639
- SalBow1G1563

Cellular respiration > oxidative phosphorylation > NADH dehydrogenase complex > non-core modules > component NduFS4 (1):
- SalBow3G3650

Cellular respiration > oxidative phosphorylation > NADH dehydrogenase complex > non-core modules > component NduFS5 (1):
SalBow3G4056

Cellular respiration > oxidative phosphorylation > NADH dehydrogenase complex > non-core modules > component NduFS6 (1):
- SalBow2G2234

Cellular respiration > oxidative phosphorylation > NADH dehydrogenase complex > non-core modules > component NDUFC1 (1):
- SalBow2G0266

Cellular respiration > oxidative phosphorylation > NADH dehydrogenase complex > non-core modules > component P1 (1):
- SalBow8G0976

Cellular respiration > oxidative phosphorylation > NADH dehydrogenase complex > non-core modules > component P2 (1):
- SalBow3G2207

Identifier: 2.4.1.4
Parent bin: Cellular respiration > oxidative phosphorylation > NADH dehydrogenase complex
Child terms with annotated genes: Cellular respiration > oxidative phosphorylation > NADH dehydrogenase complex > non-core modules > alpha subcomplex (11); Cellular respiration > oxidative phosphorylation > NADH dehydrogenase complex > non-core modules > carbonic anhydrase component (gamma-CA) (2); Cellular respiration > oxidative phosphorylation > NADH dehydrogenase complex > non-core modules > component CAL (1); Cellular respiration > oxidative phosphorylation > NADH dehydrogenase complex > non-core modules > beta subcomplex (8); Cellular respiration > oxidative phosphorylation > NADH dehydrogenase complex > non-core modules > component NduFS4 (1); Cellular respiration > oxidative phosphorylation > NADH dehydrogenase complex > non-core modules > component NduFS5 (1); Cellular respiration > oxidative phosphorylation > NADH dehydrogenase complex > non-core modules > component NduFS6 (1); Cellular respiration > oxidative phosphorylation > NADH dehydrogenase complex > non-core modules > component NDUFC1 (1); Cellular respiration > oxidative phosphorylation > NADH dehydrogenase complex > non-core modules > component P1 (1); Cellular respiration > oxidative phosphorylation > NADH dehydrogenase complex > non-core modules > component P2 (1)
